A KEGG organism pathway
Organism: Exaiptasia diaphana (Aiptasia) (Eukaryotes > Animals > other Eumetazoa > Cnidarians)
The steps and any description are KEGG's general ones. This genome's genes are matched to them by orthology.

Genes
114576438: U2 spliceosomal RNA [K14277]
114576730: U4 spliceosomal RNA [K14278]
114575241: U4 spliceosomal RNA [K14278]
114576706: U5 spliceosomal RNA [K14279]
114576704: U5 spliceosomal RNA [K14279]
114574955: U6 spliceosomal RNA [K14280]
110254808: probable ATP-dependent RNA helicase DDX46 [K12811; EC 5.6.2.7]
110245989: probable ATP-dependent RNA helicase DDX46 [K12811; EC 5.6.2.7]
110246420: spliceosome RNA helicase Ddx39b [K12812; EC 5.6.2.7]
110233464: pre-mRNA-splicing factor ATP-dependent RNA helicase DHX16 [K12813; EC 5.6.2.6]
110248780: pre-mRNA-splicing factor ATP-dependent RNA helicase PRP16 [K12815; EC 5.6.2.6]
110231812: LOW QUALITY PROTEIN: pre-mRNA-processing factor 17-like [K12816]
110247344: pre-mRNA-splicing factor 18 isoform X1 [K12817]
110235061: ATP-dependent RNA helicase DHX8 [K12818; EC 5.6.2.6]
110253037: ATP-dependent RNA helicase DEAH12, chloroplastic [K12818; EC 5.6.2.6]
110246142: pre-mRNA-splicing factor SLU7 [K12819]
110246296: putative pre-mRNA-splicing factor ATP-dependent RNA helicase PRP1 isoform X1 [K12820; EC 5.6.2.6]
110232217: small nuclear ribonucleoprotein-associated protein B' [K11086]
110236559: small nuclear ribonucleoprotein Sm D1 [K11087]
110247229: small nuclear ribonucleoprotein Sm D2 [K11096]
110243978: small nuclear ribonucleoprotein Sm D3 [K11088]
110232985: LOW QUALITY PROTEIN: small nuclear ribonucleoprotein E-like [K11097]
110250094: small nuclear ribonucleoprotein F [K11098]
110238553: small nuclear ribonucleoprotein G [K11099]
110242651: U1 small nuclear ribonucleoprotein 70 kDa [K11093]
110233511: U1 small nuclear ribonucleoprotein A [K11091]
110249035: pre-mRNA-processing factor 40 homolog B isoform X1 [K12821]
110240364: RNA-binding protein 25 [K12822]
110251258: transcription elongation regulator 1 [K12824]
110245386: RNA-binding protein FUS [K13098]
110255097: U2 small nuclear ribonucleoprotein A' [K11092]
110238806: splicing factor 3A subunit 1-like [K12825]
110233524: splicing factor 3A subunit 2 [K12826]
110239416: splicing factor 3A subunit 3 [K12827]
110254764: splicing factor 3B subunit 1 isoform X1 [K12828]
110235765: splicing factor 3B subunit 2 [K12829]
110236520: splicing factor 3B subunit 3 [K12830]
110239070: splicing factor 3B subunit 4 [K12831]
114576614: splicing factor 3B subunit 5-like [K12832]
110236148: splicing factor 3B subunit 6 [K12833]
110246554: PHD finger-like domain-containing protein 5A [K12834]
110249573: PHD finger-like domain-containing protein 5A [K12834]
110254639: ATP-dependent RNA helicase DDX42 [K12835; EC 5.6.2.7]
110251195: splicing factor U2AF 26 kDa subunit isoform X1 [K12836]
110240030: splicing factor U2AF 65 kDa subunit [K12837]
110251248: poly(U)-binding-splicing factor PUF60 isoform X1 [K12838]
110249353: survival of motor neuron-related-splicing factor 30 [K12839]
110237958: splicing factor 45 [K12840]
110234690: calcium homeostasis endoplasmic reticulum protein [K12841]
110241170: U2 snRNP-associated SURP motif-containing protein isoform X1 [K12842]
110233401: retinitis pigmentosa 9 protein homolog [K19604]
110244621: retinitis pigmentosa 9 protein homolog [K19604]
110250267: U6 snRNA-associated Sm-like protein LSm2 [K12621]
110236762: U6 snRNA-associated Sm-like protein LSm3 [K12622]
110236707: U6 snRNA-associated Sm-like protein LSm4 [K12623]
110244101: U6 snRNA-associated Sm-like protein LSm5 [K12624]
110243051: U6 snRNA-associated Sm-like protein LSm6 [K12625]
110237851: U6 snRNA-associated Sm-like protein LSm7 [K12626]
110233967: U6 snRNA-associated Sm-like protein LSm8 [K12627]
110238664: U4/U6 small nuclear ribonucleoprotein Prp3 isoform X1 [K12843]
110244760: U4/U6 small nuclear ribonucleoprotein Prp4 [K12662]
110239074: peptidyl-prolyl cis-trans isomerase H [K09567; EC 5.2.1.8]
110247204: U4/U6 small nuclear ribonucleoprotein Prp31 [K12844]
110240820: NHP2-like protein 1 [K12845]
110245563: U4/U6.U5 small nuclear ribonucleoprotein 27 kDa protein [K12846]
110241503: U4/U6.U5 tri-snRNP-associated protein 2 [K12847]
110254702: U4/U6.U5 tri-snRNP-associated protein 1 [K11984]
110244880: zinc finger matrin-type protein 2 [K12848]
110231594: pre-mRNA-splicing factor 38A [K12849]
110248854: pre-mRNA-splicing factor 38B [K12850]
110234172: 116 kDa U5 small nuclear ribonucleoprotein component [K12852]
110234187: 116 kDa U5 small nuclear ribonucleoprotein component [K12852]
110238910: U5 small nuclear ribonucleoprotein 200 kDa helicase [K12854; EC 5.6.2.6]
110249405: pre-mRNA-processing factor 6 isoform X2 [K12855]
110254473: pre-mRNA-processing-splicing factor 8 [K12856]
110239124: LOW QUALITY PROTEIN: U5 small nuclear ribonucleoprotein 40 kDa protein-like [K12857]
110234737: probable ATP-dependent RNA helicase DDX23 [K12858; EC 5.6.2.7]
110234988: thioredoxin-like protein 4A [K12859]
110233583: pre-mRNA-processing factor 19 [K10599; EC 2.3.2.27]
110250012: cell division cycle 5-related protein [K12860]
110241797: pre-mRNA-splicing factor SPF27 [K12861]
110240526: pleiotropic regulator 1 [K12862]
110246772: spliceosome-associated protein CWC15 homolog [K12863]
110245357: beta-catenin-like protein 1 [K12864]
110232318: heat shock 70 kDa protein [K03283]
110247847: heat shock 70 kDa protein 1B [K03283]
110254734: heat shock cognate 71 kDa protein [K03283]
110240270: polyglutamine-binding protein 1 [K12865]
110241476: WW domain-binding protein 11 [K12866]
110247053: SNW domain-containing protein 1 [K06063]
110252781: pre-mRNA-splicing factor SYF1 [K12867]
110248347: LOW QUALITY PROTEIN: pre-mRNA-splicing factor SYF2-like [K12868]
110240993: crooked neck-like protein 1 [K12869]
110233291: pre-mRNA-splicing factor ISY1 homolog [K12870]
110253190: peptidyl-prolyl cis-trans isomerase-like 1 [K12733; EC 5.2.1.8]
110242733: peptidyl-prolyl cis-trans isomerase-like 1 [K12733; EC 5.2.1.8]
110253450: peptidyl-prolyl cis-trans isomerase E [K09564; EC 5.2.1.8]
110243671: coiled-coil domain-containing protein 12 [K12871]
110233503: pre-mRNA-splicing factor RBM22 [K12872]
110246310: protein BUD31 homolog [K12873]
110233948: RNA helicase aquarius [K12874]
110253029: apoptotic chromatin condensation inducer in the nucleus isoform X1 [K12875]
110238819: eukaryotic initiation factor 4A-III [K13025; EC 5.6.2.7]
110245655: RNA-binding protein 8A isoform X1 [K12876]
110237861: protein mago nashi homolog [K12877]
110252215: THO complex subunit 1 [K12878]
110248488: THO complex subunit 2 isoform X1 [K12879]
110242743: THO complex subunit 3 isoform X2 [K12880]
110239951: THO complex subunit 4 [K12881]
110243098: nuclear cap-binding protein subunit 1 [K12882]
110245457: nuclear cap-binding protein subunit 2 [K12883]
110249096: nuclear cap-binding protein subunit 2 [K12883]
110254220: heterogeneous nuclear ribonucleoprotein A1 isoform X1 [K12741]
110251709: heterogeneous nuclear ribonucleoprotein A1 isoform X1 [K12741]
110253684: RNA-binding protein Musashi homolog Rbp6 [K12741]
110245146: RNA-binding motif protein, X chromosome isoform X1 [K12885]
110243189: heterogeneous nuclear ribonucleoprotein K [K12886]
110236463: serine/arginine-rich splicing factor 1B isoform X1 [K12890]
110240026: serine/arginine-rich splicing factor 2 [K12891]
110247637: serine/arginine-rich splicing factor 7 [K12892]
110233615: serine-arginine protein 55 isoform X1 [K12893]
110233032: serine/arginine-rich splicing factor 6 [K12893]
110233131: serine-arginine protein 55 [K12893]
110240697: serine/arginine-rich splicing factor 6 [K12893]
110242388: serine/arginine-rich splicing factor 5 [K12893]
110242389: serine/arginine-rich splicing factor 5 [K12893]
110235190: serine/arginine-rich splicing factor 7 [K12896]
110249430: serine/arginine-rich splicing factor RS2Z33 [K12896]
110234111: transformer-2 protein homolog beta [K12897]
110245554: serine/arginine-rich splicing factor 10 [K12900]
110245556: serine/arginine-rich splicing factor 10 [K12900]

This pathway is Spliceosome - Exaiptasia diaphana (Aiptasia).
KEGG pathway epa03040
Class: Genetic Information Processing > Transcription

After transcription, eukaryotic mRNA precursors contain protein-coding exons and noncoding introns. In the following splicing, introns are excised and exons are joined by a macromolecular complex, the spliceosome. The standard spliceosome is made up of five small nuclear ribonucleoproteins (snRNPs), U1, U2, U4, U5, and U6 snRNPs, and several spliceosome-associated proteins (SAPs). Spliceosomes are not a simple stable complex, but a dynamic family of particles that assemble on the mRNA precursor and help fold it into a conformation that allows transesterification to proceed. Various spliceosome forms (e.g. A-, B- and C-complexes) have been identified.
